# Riboflavin metabolism - Myxocyprinus asiaticus (Chinese sucker)
KEGG pathway masi00740
Organism: Myxocyprinus asiaticus (Chinese sucker) (Eukaryotes > Animals > Fishes > Cypriniformes)
Genes are placed on KEGG's reference pathway by orthology. The organism may not use every step.
Class: Metabolism > Metabolism of cofactors and vitamins

## Reactions
* Riboflavin => FMN. ATP + Riboflavin <=> ADP + FMN (R00549, EC 2.7.1.26). Catalysed by riboflavin kinase: 127415205, 127424322.
* FMN => FAD. ATP + FMN <=> Diphosphate + FAD (R00161, EC 2.7.7.2). Catalysed by FAD synthetase: 127452903, 127453843.
* FMN => Riboflavin. FMN + H2O <=> Riboflavin + Orthophosphate (R00548, EC 3.1.3.2). Catalysed by tartrate-resistant acid phosphatase type 5: 127431818, 127434472, acp5a (127446650); low molecular weight phosphotyrosine protein phosphatase: 127419275, 127419928; lysosomal acid phosphatase: 127433355, acp2 (127455739).
* Riboflavin => Reduced riboflavin. Reduced riboflavin + NADP+ <=> Riboflavin + NADPH + H+ (R05707, EC 1.5.1.30). Catalysed by biliverdin reductase / flavin reductase: 127455779.
* FAD => FMN. FAD + H2O <=> AMP + FMN (R00160, EC 3.6.1.9). Catalysed by ectonucleotide pyrophosphatase/phosphodiesterase family member 1/3: 127410025, 127415792, 127421610.
* FAD => FADH2. FAD + NADPH + H+ <=> FADH2 + NADP+ (R09520, EC 1.5.1.30). Catalysed by biliverdin reductase / flavin reductase: 127455779.
